A KEGG organism pathway
Organism: Halomonas litopenaei (Prokaryotes > Bacteria > other Gammaproteobacteria > Halomonas)
Projected from a reference pathway through KEGG orthologs, so not all of it need apply to this organism.
Only part of this genome's gene assignments is listed here.

Interactions and regulation (reference wiring, genes placed by orthology)
  lpxA activates KDO2-lipid A.

Genes
  lpxA (ACS8MR_17530): UDP-N-acetylglucosamine acyltransferase [K00677; EC 2.3.1.129]

This pathway is Cationic antimicrobial peptide (CAMP) resistance - Halomonas litopenaei.
KEGG pathway hlb01503
Class: Human Diseases > Drug resistance: antimicrobial
